# Oxidative phosphorylation - Mycolicibacterium goodii
KEGG pathway mgo00190
Organism: Mycolicibacterium goodii (Prokaryotes > Bacteria > Actinomycetota > Mycolicibacterium)
Derived from the reference map by orthology, which does not show that the pathway is active here.
Class: Metabolism > Energy metabolism

[Reactions]
  Succinate + Quinone => Fumarate + Hydroquinone. Quinone + Succinate <=> Hydroquinone + Fumarate (R02164, EC 1.3.5.1). Catalysed by succinate dehydrogenase flavoprotein subunit: sdhA (AFA91_09020), AFA91_30455, AFA91_30605; succinate dehydrogenase iron-sulfur subunit: AFA91_09015, AFA91_30610; succinate dehydrogenase cytochrome b subunit: AFA91_30595; succinate dehydrogenase membrane anchor subunit: AFA91_30600.
  Ubiquinone + NADH + H+ => Ubiquinol + NAD+. Ubiquinone + NADH + H+ + 4 H+ <=> Ubiquinol + NAD+ + 4 H+ (R11945, EC 7.1.1.2). Catalysed by NADH-quinone oxidoreductase subunit A: AFA91_28760; NADH-quinone oxidoreductase subunit B: AFA91_28765; NADH-quinone oxidoreductase subunit C: AFA91_28770; NADH-quinone oxidoreductase subunit D: AFA91_28775; NADH-quinone oxidoreductase subunit E: AFA91_28780; NADH-quinone oxidoreductase subunit F: AFA91_28785; NADH-quinone oxidoreductase subunit G: AFA91_28790; NADH-quinone oxidoreductase subunit H: AFA91_28795; NADH-quinone oxidoreductase subunit I: AFA91_28800; NADH-quinone oxidoreductase subunit J: AFA91_28805; NADH-quinone oxidoreductase subunit K: AFA91_28810; NADH-quinone oxidoreductase subunit L: AFA91_28815; NADH-quinone oxidoreductase subunit M: AFA91_28820; NADH-quinone oxidoreductase subunit N: AFA91_28825.

[Other genes on the map]
  AFA91_06025: pyridine nucleotide-disulfide oxidoreductase [K03885; EC 1.6.5.9]
  AFA91_13490: pyridine nucleotide-disulfide oxidoreductase [K03885; EC 1.6.5.9]
  AFA91_21775: NADH dehydrogenase [K03885; EC 1.6.5.9]
  AFA91_22510: NADH dehydrogenase [K03885; EC 1.6.5.9]
  AFA91_29060: pyridine nucleotide-disulfide oxidoreductase [K03885; EC 1.6.5.9]
  AFA91_18785: menaquinol-cytochrome C reductase [K03890; EC 7.1.1.8]
  AFA91_18780: menaquinol-cytochrome C reductase [K03891; EC 7.1.1.8]
  AFA91_18790: cytochrome C [K03889; EC 7.1.1.8]
  AFA91_24290: protoheme IX farnesyltransferase [K02257; EC 2.5.1.141]
  AFA91_18765: cytochrome C oxidase subunit IV [K27109; EC 7.1.1.9]
  AFA91_18795: cytochrome B [K02276; EC 7.1.1.9]
  AFA91_27930: cytochrome C oxidase subunit 1 [K02274; EC 7.1.1.9]
  AFA91_18760: cytochrome C oxidase subunit II [K02275; EC 7.1.1.9]
  AFA91_24230: membrane protein [K02259; EC 1.17.99.9]
  AFA91_12665: cytochrome BD ubiquinol oxidase subunit I [K00425; EC 7.1.1.7]
  AFA91_23700: cytochrome BD ubiquinol oxidase subunit I [K00425; EC 7.1.1.7]
  AFA91_12660: cytochrome D ubiquinol oxidase subunit II [K00426; EC 7.1.1.7]
  AFA91_23705: cytochrome C oxidase assembly protein [K00426; EC 7.1.1.7]
  AFA91_15820: ATP synthase F0F1 subunit alpha [K02111; EC 7.1.2.2, 7.2.2.1]
  AFA91_15830: ATP F0F1 synthase subunit beta [K02112; EC 7.1.2.2, 7.2.2.1]
  AFA91_15825: ATP synthase F0F1 subunit gamma [K02115]
  AFA91_15815: ATP F0F1 synthase subunit delta [K02109, K02113]
  AFA91_15835: ATP synthase F0F1 subunit epsilon [K02114]
  AFA91_15800: ATP synthase F0F1 subunit A [K02108]
  AFA91_15810: ATP synthase F0F1 subunit B [K02109]
  AFA91_15805: ATP F0F1 synthase subunit C [K02110]
  AFA91_10150: inorganic pyrophosphatase [K01507; EC 3.6.1.1]
  AFA91_27575: polyphosphate kinase [K00937; EC 2.7.4.1]
  AFA91_00810: polyphosphate kinase [K22468; EC 2.7.4.34]

[Compounds on the reference map, across all species]
H2O; ATP; NAD+; NADH; Oxygen; ADP; Orthophosphate; Diphosphate; Succinate; H+; Fumarate; Triphosphate

[Modules complete in this genome]
  NADH:quinone oxidoreductase, prokaryotes (M00144)
  Succinate dehydrogenase, prokaryotes (M00149)
  Cytochrome bc1 complex respiratory unit (M00151)
  Cytochrome c oxidase, prokaryotes (M00155)
  F-type ATPase, prokaryotes and chloroplasts (M00157)
